4-aminobutanoate degradation I

Organism: Capsicum annuum
Source: CannuumCyc enzyme list, placed on PMN pathways by enzyme name (computationally predicted pathway/genome database)

Reaction steps:
1. 4-aminobutanoate + 2-oxoglutarate => succinate semialdehyde + L-glutamate (EC 2.6.1.19; GABATRANSAM-RXN)
   enzyme: 4-aminobutyrate aminotransferase, encoded by CA03g08530, CA09g14690, CA09g14710
2. succinate semialdehyde + H2O + NAD+ => succinate + NADH + 2 H+ (EC 1.2.1.24; SUCCINATE-SEMIALDEHYDE-DEHYDROGENASE-RXN)
   enzyme: succinate semialdehyde dehydrogenase (NAD+), encoded by CA03g04210, CA01g13650, CA09g10770

Genes (6): CA03g08530, CA09g14690, CA09g14710, CA03g04210, CA01g13650, CA09g10770

Identifier: PWY-6535
Synonyms: γ-amino-butyrate shunt; GABA degradation; 4-aminobutyrate degradation I; 4-aminobutanoic acid degradation I
Pathway class: 4-Aminobutanoate Degradation
Part of: GABA shunt II
Linked pathways: 4-aminobutanoate -> putrescine degradation I -> putrescine degradation II; succinate -> TCA cycle I (prokaryotic)
Evidence in the reference record: experimental

Summary (from the reference record of this pathway):
General Background 4-aminobutanoate (GABA) is the major inhibitory neurotransmitter in the mammalian brain. Recent findings suggest that GABA has a role as a signal molecule in plants as well [PMID 15003233]. In animals and plants GABA is produced by the cytosolic enzyme glutamate decarboxylase. The most common path for GABA degradation involves transamination to succinate semialdehyde, followed by oxidation to succinate. Diiferent variants of both enzymes are known. The amino-group acceptor for the transamination can be either 2-oxoglutarate (e.g. in mammalian brain [PMID 13044808]) or pyruvate (e.g. in the plant Arabidopsis thaliana ler ). Different variants of the second enzyme, succinate semialdehyde dehydrogenase, were shown to possess different cofactor requirement, for either NAD+, NADP+, or NAD(P)+. The action of glutamate decarboxylase, γ-aminobutyrate aminotransferase and succinate semialdehyde dehydrogenase, combined, defines a short pathway known as the "GABA shunt", since it can channel glutamate into the TCA cycle I (prokaryotic), bypassing two steps of that cycle. While there is no evidence for a special role for GABA in bacteria, the capabillity to degrade it exists in many strains. GABA is present in the environment as a product of plant and animal tissue decay, and many bacteria can synthesize GABA as an intermediate in the degradation of putrescine (see putrescine degradation). The first indication for a bacterial pathway for GABA degradation was found in Pseudomonas fluorescens [PMID 13654294, 13654295]. While some organisms, like Pseudomonas fluorescens, can grow on GABA as the sole carbon and nitrogen source, others, such as Bacillus subtilis, can grow on it only as a nitrogen source [PMID 8951816, 12123465]. About This Pathway This variant of the pathway includes a 2-oxoglutarate-dependent 4-aminobutyrate transaminase and an NAD+-dependent dehydrogenase. This combination of enzymes has been documented in bacteria and animals and in some plants. The transaminase found in animals and bacteria utilizes 2-oxoglutarate (e.g. in mammalian brain [PMID 13044808]). While this form of enzyme appears to be a minor form in plants, studies of ripening tomatoes have shown that in this plant 2-oxoglutarate-dependent activity is significantly higher (4200 times) than pyruvate-dependent activity [PMID 18713763]. Regarding the hydrogenase, NAD-specific variant have been studied from many bacteria, fungi, plants and animals [PMID 6995433, 18713763, 3190233].
